A KEGG organism pathway
Organism: Bordetella genomosp. 8 (Prokaryotes > Bacteria > Betaproteobacteria > Bordetella)
Genes are placed on KEGG's reference pathway by orthology. The organism may not use every step.

[Reactions]
* Malonyl-CoA + Acyl-carrier protein => Malonyl-[acyl-carrier protein]. Malonyl-CoA + Acyl-carrier protein <=> CoA + Malonyl-[acyl-carrier protein] (R01626, EC 2.3.1.39). Catalysed by [acyl-carrier-protein] S-malonyltransferase: CAL12_08360.
* Apo-[acyl-carrier protein] => Acyl-carrier protein. CoA + Apo-[acyl-carrier protein] <=> Adenosine 3',5'-bisphosphate + Acyl-carrier protein (R01625, EC 2.7.8.7). Catalysed by holo-[acyl-carrier protein] synthase: CAL12_08875.

[Other genes on the map]
* CAL12_08370: acyl carrier protein [K02078]
* CAL12_10190: acyl carrier protein [K02078]
* CAL12_10195: acyl carrier protein [K02078]

Name of this pathway: Mycolic acid biosynthesis - Bordetella genomosp. 8
KEGG pathway bgv00074
Class: Metabolism > Lipid metabolism
